# DNA damage response > nucleotide excision repair (NER) > transcription-coupled nucleotide excision repair (TC-NER) > deubiquitinase (UBP12-13)

Organism: Avicennia marina
Source: MapMan bin assignment (PLAZA 5.0)

Genes assigned to this bin (4):
MSTRG.5920, MSTRG.9019, MSTRG.19340, MSTRG.17666

Identifier: 14.6.2.3
Parent bin: DNA damage response > nucleotide excision repair (NER) > transcription-coupled nucleotide excision repair (TC-NER)
